Pathway: Nitrogen metabolism - Blautia liquoris
KEGG pathway bliq00910
Organism: Blautia liquoris (Prokaryotes > Bacteria > Clostridia > Blautia)
Projected from a reference pathway through KEGG orthologs, so not all of it need apply to this organism.
Only part of this genome's gene assignments is listed here.
Class: Metabolism > Energy metabolism

The biological process of the nitrogen cycle is a complex interplay among different microorganisms catalyzing different reactions, where nitrogen is found in various oxidation states ranging from +5 in nitrate to -3 in ammonia. The core nitrogen cycle involves four reduction pathways and two oxidation pathways. Nitrogen fixation is the process of reducing atmospheric molecular nitrogen to ammonia, a biologically useful reduced form incorporated into amino acids and other vital compounds. The ability of fixing atmospheric nitrogen by the nitrogenase enzyme complex is present in restricted prokaryotes (diazotrophs). The other reduction pathways are assimilatory nitrate reduction and dissimilatory nitrate reduction both for conversion to ammonia, and denitrification. Denitrification is a respiration in which nitrate or nitrite is reduced as a terminal electron acceptor under low oxygen or anoxic conditions, producing gaseous nitrogen compounds (N2, NO and N2O) to the atmosphere. The two oxidation pathways are nitrification and anaerobic ammonium oxidation (anammox). Nitrification is the oxidation of ammonia (NH3) with oxygen into nitrite followed by the oxidation of nitrite into nitrate. The first step is performed by ammonia-oxidizing microorganisms (e.g., Nitrosomonas and Nitrosococcus) and the second step by nitrite-oxidizing microorganisms (e.g., Nitrobacter). Anammox is a biochemical process of oxidizing ammonium (NH4+) into dinitrogen gas (N2) using nitrite as an electron acceptor. It occurs in the anammoxosome, a membrane bound compartment inside the cytoplasm, of anammox bacteria (e.g., Planctomycetes).

Reactions
* Carbamoyl phosphate => Carbamate. ATP + Carbamate <=> ADP + Carbamoyl phosphate (R01395, EC 2.7.2.2). Catalysed by carbamate kinase: arcC (INP51_08125).
* L-Glutamine => L-Glutamate. 2 L-Glutamate + 2 Oxidized ferredoxin <=> L-Glutamine + 2-Oxoglutarate + 2 Reduced ferredoxin + 2 H+ (R00021, EC 1.4.7.1). Catalysed by glutamate synthase (ferredoxin): gltB (INP51_06770).
* L-Glutamate <=> Ammonia. L-Glutamate + NADP+ + H2O <=> 2-Oxoglutarate + Ammonia + NADPH + H+ (R00248, EC 1.4.1.4). Catalysed by glutamate dehydrogenase (NADP+): gdhA (INP51_00145).
* Hydroxylamine => Ammonia. Ammonia + NAD+ + H2O <=> Hydroxylamine + NADH + H+ (R00143, EC 1.7.99.1). Catalysed by hydroxylamine reductase: hcp (INP51_08075).
